DTDP-L-rhamnose biosynthesis in Seohaeicola zhoushanensis

Class: Carbohydrate biosynthesis. Proteins placed by automatic annotation (unreviewed entries).

Member: dTDP-4-dehydrorhamnose 3,5-epimerase (EC 5.1.3.13). Genes: rfbC (GCM10017056_48400, A0A8J3H3F9)
  dTDP-4-dehydro-6-deoxy-alpha-D-glucose = dTDP-4-dehydro-beta-L-rhamnose [RHEA:16969]
Member: dTDP-4-dehydrorhamnose reductase (EC 1.1.1.133). Genes: rmlD/rfbD (GCM10017056_48420, A0A8J3H1B9)
  dTDP-beta-L-rhamnose + NADP(+) = dTDP-4-dehydro-beta-L-rhamnose + NADPH + H(+) [RHEA:21796]
